Pathway: Amino sugar and nucleotide sugar metabolism - Gimesia aquarii
KEGG pathway gaw00520
Organism: Gimesia aquarii (Prokaryotes > Bacteria > Planctomycetota > Gimesia)
Genes are placed on KEGG's reference pathway by orthology. The organism may not use every step.
Only part of this genome's gene assignments is listed here.
Class: Metabolism > Glycan biosynthesis and metabolism

GDP-D-Rha4N biosynthesis, Fru-6P => GDP-D-Rha4N (module M01006, complete in this genome):
Step 1: D-Fructose 6-phosphate <=> D-Mannose 6-phosphate. D-Mannose 6-phosphate <=> D-Fructose 6-phosphate (R00772, EC 5.3.1.8). Catalysed by mannose-6-phosphate isomerase: yvyI (V144x_37720).
Step 2: D-Mannose 6-phosphate <=> D-Mannose 1-phosphate (R01818, EC 5.4.2.8). Catalysed by phosphomannomutase: algC_2 (V144x_30150); phosphomannomutase / phosphoglucomutase: algC_1 (V144x_16640).
Step 3: D-Mannose 1-phosphate <=> GDP-mannose. GTP + D-Mannose 1-phosphate <=> Diphosphate + GDP-mannose (R00885, EC 2.7.7.13). Catalysed by mannose-1-phosphate guanylyltransferase: manC (V144x_24720).
Step 4: GDP-mannose => GDP-4-dehydro-6-deoxy-D-mannose. GDP-mannose <=> GDP-4-dehydro-6-deoxy-D-mannose + H2O (R00888, EC 4.2.1.47). Catalysed by GDPmannose 4,6-dehydratase: gmd (V144x_28290).
Step 5: GDP-4-dehydro-6-deoxy-D-mannose => GDP-4-amino-4,6-dideoxy-alpha-D-mannose. GDP-4-amino-4,6-dideoxy-alpha-D-mannose + 2-Oxoglutarate <=> GDP-4-dehydro-6-deoxy-D-mannose + L-Glutamate (R10460, EC 2.6.1.102). Catalysed by perosamine synthetase: epsN_1 (V144x_30100).

UDP-MurNAc biosynthesis, Fru-6P => UDP-MurNAc (module M00995, partly present):
Step 1: D-Fructose 6-phosphate => D-Glucosamine 6-phosphate. L-Glutamine + D-Fructose 6-phosphate <=> L-Glutamate + D-Glucosamine 6-phosphate (R00768, EC 2.6.1.16). Catalysed by glutamine---fructose-6-phosphate transaminase (isomerizing): glmS (V144x_15820).
Step 2: D-Glucosamine 6-phosphate <=> alpha-D-Glucosamine 1-phosphate. Reaction R02060.
Step 3: alpha-D-Glucosamine 1-phosphate => N-Acetyl-alpha-D-glucosamine 1-phosphate. Reaction R05332.
Step 4: N-Acetyl-alpha-D-glucosamine 1-phosphate => UDP-N-acetyl-alpha-D-glucosamine. Reaction R00416.
Step 5: UDP-N-acetyl-alpha-D-glucosamine => UDP-N-acetyl-3-(1-carboxyvinyl)-D-glucosamine. Phosphoenolpyruvate + UDP-N-acetyl-alpha-D-glucosamine <=> UDP-N-acetyl-3-(1-carboxyvinyl)-D-glucosamine + Orthophosphate (R00660, EC 2.5.1.7). Catalysed by UDP-N-acetylglucosamine 1-carboxyvinyltransferase: murA (V144x_24780).
Step 6: UDP-N-acetyl-3-(1-carboxyvinyl)-D-glucosamine => UDP-N-acetylmuramate. UDP-N-acetylmuramate + NAD+ <=> UDP-N-acetyl-3-(1-carboxyvinyl)-D-glucosamine + NADH + H+ (R03191, EC 1.3.1.98). Catalysed by UDP-N-acetylmuramate dehydrogenase: murB (V144x_16090). Alternatively: UDP-N-acetylmuramate + NADP+ <=> UDP-N-acetyl-3-(1-carboxyvinyl)-D-glucosamine + NADPH + H+ (R03192, EC 1.3.1.98). Catalysed by UDP-N-acetylmuramate dehydrogenase: murB.

UDP-Glc biosynthesis, Glc => UDP-Glc (module M00549, partly present):
Step 1: alpha-D-Glucose => alpha-D-Glucose 6-phosphate. ATP + alpha-D-Glucose <=> ADP + alpha-D-Glucose 6-phosphate (R01786, EC 2.7.1.2). Catalysed by glucokinase: glcK_1 (V144x_06160), glcK_2 (V144x_10570), glcK_3 (V144x_41330).
Step 2: alpha-D-Glucose 6-phosphate <=> D-Glucose 1-phosphate. D-Glucose 1-phosphate <=> alpha-D-Glucose 6-phosphate (R00959, EC 5.4.2.2). Catalysed by phosphoglucomutase: pgcA (V144x_49750); phosphomannomutase / phosphoglucomutase: algC_1.
Step 3: D-Glucose 1-phosphate <=> UDP-glucose. Reaction R00289.

UDP-Xyl/L-Ara biosynthesis, UDP-Glc => UDP-Xyl => UDP-L-Ala (module M00997, partly present):
Step 1: UDP-glucose => UDP-glucuronate. UDP-glucose + H2O + 2 NAD+ <=> UDP-glucuronate + 2 NADH + 2 H+ (R00286, EC 1.1.1.22). Catalysed by UDPglucose 6-dehydrogenase: tuaD (V144x_33960).
Step 2: UDP-glucuronate => UDP-D-xylose. UDP-glucuronate <=> UDP-D-xylose + CO2 (R01384, EC 4.1.1.35). Catalysed by UDP-glucuronate decarboxylase: V144x_39830.
Step 3: UDP-D-xylose <=> UDP-L-arabinose. Reaction R01473.

Further reactions:
alpha-D-Galactose 1-phosphate <=> UDP-alpha-D-galactose. UDP-glucose + alpha-D-Galactose 1-phosphate <=> D-Glucose 1-phosphate + UDP-alpha-D-galactose (R00955, EC 2.7.7.12). Catalysed by UDPglucose--hexose-1-phosphate uridylyltransferase: galT (V144x_17930).
UDP-glucose <=> UDP-alpha-D-galactose (R00291, EC 5.1.3.2). Catalysed by UDP-glucose 4-epimerase: galE_2 (V144x_30470).
D-Glucosamine 6-phosphate => D-Fructose 6-phosphate. D-Glucosamine 6-phosphate + H2O <=> D-Fructose 6-phosphate + Ammonia (R00765, EC 3.5.99.6). Catalysed by glucosamine-6-phosphate deaminase: nagB_1 (V144x_01260), nagB_2 (V144x_36670), V144x_38510.
UDP-N-acetyl-alpha-D-glucosamine <=> UDP-N-acetyl-D-galactosamine (R00418, EC 5.1.3.7). Catalysed by UDP-N-acetylglucosamine/UDP-N-acetyl-alpha-D-glucosaminouronate 4-epimerase: V144x_17880.
UDP-N-acetyl-alpha-D-glucosamine <=> UDP-N-acetyl-D-mannosamine (R00420, EC 5.1.3.14). Catalysed by UDP-N-acetylglucosamine 2-epimerase (non-hydrolysing): wecB (V144x_54510).
N-Acetyl-D-glucosamine 6-phosphate => D-Glucosamine 6-phosphate. N-Acetyl-D-glucosamine 6-phosphate + H2O <=> D-Glucosamine 6-phosphate + Acetate (R02059, EC 3.5.1.25). Catalysed by N-acetylglucosamine-6-phosphate deacetylase: nagA_1 (V144x_16750).
N-Acetylmuramic acid 6-phosphate <=> N-Acetyl-D-glucosamine 6-phosphate. (R)-Lactate + N-Acetyl-D-glucosamine 6-phosphate <=> N-Acetylmuramic acid 6-phosphate + H2O (R08555, EC 4.2.1.126). Catalysed by N-acetylmuramic acid 6-phosphate etherase: murQ (V144x_53720).
alpha-D-Glucose 6-phosphate <=> beta-D-Fructose 6-phosphate (R02740, EC 5.3.1.9). Catalysed by glucose-6-phosphate isomerase: pgi (V144x_55440).
alpha-D-Glucose 6-phosphate <=> D-Fructose 6-phosphate (R13199, EC 5.3.1.9). Catalysed by glucose-6-phosphate isomerase: pgi.
D-Glucose 1-phosphate <=> ADP-glucose. ATP + D-Glucose 1-phosphate <=> Diphosphate + ADP-glucose (R00948, EC 2.7.7.27). Catalysed by glucose-1-phosphate adenylyltransferase: glgC_1 (V144x_14300), glgC_2 (V144x_17820).
D-Glucose 1-phosphate => dTDP-glucose. dTTP + D-Glucose 1-phosphate <=> Diphosphate + dTDP-glucose (R02328, EC 2.7.7.24). Catalysed by glucose-1-phosphate thymidylyltransferase: rmlA1 (V144x_10980).
D-Fructose => D-Fructose 6-phosphate. ATP + D-Fructose <=> ADP + D-Fructose 6-phosphate (R00760, EC 2.7.1.4). Catalysed by fructokinase: kdgK_2 (V144x_53460).

Modules complete in this genome:
UDP-GlcA/GalA biosynthesis, UDP-Glc => UDP-GlcA => UDP-GalA (M00999)
GDP-D-Rha4N biosynthesis, Fru-6P => GDP-D-Rha4N (M01006)
GDP-Man biosynthesis, Fru-6P => GDP-Man (M01000)
